Organism: Fusarium heterosporum. Proteins placed by automatic annotation (unreviewed entries).

Sub-pathway: dehydro-D-arabinono-1,4-lactone from D-arabinose
Step 2 of 2: D-arabinono-1,4-lactone oxidase (EC 1.1.3.37). Genes: FHETE_5481 (A0A8H5TDY6)
  D-arabinono-1,4-lactone + O2 = dehydro-D-arabinono-1,4-lactone + H2O2 + H(+) [RHEA:23756]

Pathway: D-erythroascorbate biosynthesis (cofactor biosynthesis) in Fusarium heterosporum.
